Oxidative phosphorylation - Chryseobacterium manosquense
KEGG pathway cmaq00190
Organism: Chryseobacterium manosquense (Prokaryotes > Bacteria > Bacteroidota > Chryseobacterium)
Derived from the reference map by orthology, which does not show that the pathway is active here.
Only part of this genome's gene assignments is listed here.
Class: Metabolism > Energy metabolism

Reactions:
* Succinate + Quinone => Fumarate + Hydroquinone. Quinone + Succinate <=> Hydroquinone + Fumarate (R02164, EC 1.3.5.1). Catalysed by succinate dehydrogenase flavoprotein subunit: H0S70_08735; succinate dehydrogenase iron-sulfur subunit: H0S70_00310.
* Ubiquinone + NADH + H+ => Ubiquinol + NAD+. Ubiquinone + NADH + H+ + 4 H+ <=> Ubiquinol + NAD+ + 4 H+ (R11945, EC 7.1.1.2). Catalysed by NADH-quinone oxidoreductase subunit A: ndhC (H0S70_05940); NADH-quinone oxidoreductase subunit F: nuoF (H0S70_05965); NADH-quinone oxidoreductase subunit H: nuoH (H0S70_05980); NADH-quinone oxidoreductase subunit K: nuoK (H0S70_05995); NADH-quinone oxidoreductase subunit L: nuoL (H0S70_06000).

Other genes on the map:
* ppk1 (H0S70_08090): polyphosphate kinase [K00937; EC 2.7.4.1]
* atpB (H0S70_02295): F-type H+-transporting ATPase subunit a [K02108]
* atpF (H0S70_02305): F-type H+-transporting ATPase subunit b [K02109]
* atpE (H0S70_02300): F-type H+-transporting ATPase subunit c [K02110]
* atpH (H0S70_02310): F-type H+-transporting ATPase subunit delta [K02113]
* H0S70_03460: F0F1 ATP synthase subunit epsilon [K02114]
* atpG (H0S70_02320): F-type H+-transporting ATPase subunit gamma [K02115]
* H0S70_08035: c-type cytochrome [K08738]
* ccoN (H0S70_11905): cytochrome c oxidase cbb3-type subunit I/II [K15862; EC 7.1.1.9]

Modules complete in this genome:
* Cytochrome c oxidase, cbb3-type (M00156)
* F-type ATPase, prokaryotes and chloroplasts (M00157)
